Pathway: ATP-dependent chromatin remodeling - Paramormyrops kingsleyae
KEGG pathway pki03082
Organism: Paramormyrops kingsleyae (Eukaryotes > Animals > Fishes > other Teleostei)
Genes are placed on KEGG's reference pathway by orthology. The organism may not use every step.
Class: Genetic Information Processing > Chromosome

Genes:
  pole3 (111836256): DNA polymerase epsilon subunit 3 [K02326; EC 2.7.7.7]
  ruvbl1 (111840539): ruvB-like 1 [K04499; EC 5.6.2.4]
  uchl5 (111841052): ubiquitin carboxyl-terminal hydrolase isozyme L5 isoform X1 [K05610; EC 3.4.19.12]
  actb2 (111845463): actin, cytoplasmic 1 [K05692]
  111854072: actin, cytoplasmic 1 [K05692]
  111833046: histone deacetylase 1 [K06067; EC 3.5.1.98]
  hdac2 (111842990): histone deacetylase 2 [K06067; EC 3.5.1.98]
  111854208: histone deacetylase 1-like [K06067; EC 3.5.1.98]
  trrap (111855977): transformation/transcription domain-associated protein isoform X1 [K08874]
  yy1a (111852424): transcriptional repressor protein YY1 isoform X1 [K09201]
  rbbp7 (111850249): histone-binding protein RBBP7 [K10752]
  rbbp4 (111854300): histone-binding protein RBBP4 isoform X1 [K10752]
  111838710: histone H2A-like [K11251]
  macroh2a2 (111839738): core histone macro-H2A.2 [K11251]
  111844417: histone H2A-like [K11251]
  111844418: histone H2A-like [K11251]
  111844419: histone H2A-like [K11251]
  111844421: histone H2A [K11251]
  111844422: histone H2A-like [K11251]
  111844423: histone H2A-like [K11251]
  111844453: histone H2A-like [K11251]
  111844467: histone H2A-like [K11251]
  h2af1al (111845449): histone H2A, sperm-like [K11251]
  h2ax (111846257): histone H2AX [K11251]
  111848698: histone H2A.Z [K11251]
  111848839: histone H2A-like [K11251]
  h2az2b (111851441): histone H2A.V [K11251]
  111851725: histone H2A-beta, sperm-like [K11251]
  h2ax1 (111855739): histone H2A [K11251]
  111857516: histone H2A.V-like [K11251]
  macroh2a1 (111860883): core histone macro-H2A.1 isoform X1 [K11251]
  kat5 (111859842): histone acetyltransferase KAT5 isoform X1 [K11304; EC 2.3.1.48]
  ing3 (111844270): inhibitor of growth protein 3 isoform X1 [K11319]
  ep400 (111856557): E1A-binding protein p400 isoform X1 [K11320; EC 5.6.2.-]
  brd8a (111836740): bromodomain-containing protein 8-like isoform X1 [K11321]
  brd8b (111853019): bromodomain-containing protein 8-like isoform X1 [K11321]
  111840221: enhancer of polycomb homolog 1-like [K11322]
  epc2 (111849460): enhancer of polycomb homolog 2 [K11322]
  111857818: enhancer of polycomb homolog 1-like [K11322]
  epc1 (111858537): enhancer of polycomb homolog 1 isoform X1 [K11322]
  dmap1 (111841605): DNA methyltransferase 1-associated protein 1 isoform X1 [K11324]
  ruvbl2 (111854700): ruvB-like 2 [K11338; EC 5.6.2.3]
  morf4l1 (111845626): mortality factor 4-like protein 1 isoform X1 [K11339]
  111858810: actin-like protein 6A [K11340]
  actl6a (111860188): actin-like protein 6A [K11340]
  yeats4 (111851133): YEATS domain-containing protein 4 [K11341]
  111835948: MRG/MORF4L-binding protein-like isoform X1 [K11343]
  mrgbp (111857355): MRG/MORF4L-binding protein-like isoform X1 [K11343]
  meaf6 (111848899): chromatin modification-related protein MEAF6 isoform X1 [K11344]
  mbd2 (111843782): methyl-CpG-binding domain protein 2-like isoform X1 [K11590]
  mbd3 (111860284): methyl-CpG-binding domain protein 3 isoform X1 [K11591]
  chd3 (111854471): chromodomain-helicase-DNA-binding protein 3-like isoform X1 [K11642; EC 5.6.2.-]
  chd4b (111835378): chromodomain-helicase-DNA-binding protein 4 isoform X1 [K11643; EC 5.6.2.-]
  111839717: chromodomain-helicase-DNA-binding protein 4-like isoform X1 [K11643; EC 5.6.2.-]
  smarca4b (111833581): transcription activator BRG1-like isoform X1 [K11647; EC 5.6.2.-]
  smarca2 (111848551): probable global transcription activator SNF2L2 [K11647; EC 5.6.2.-]
  smarca4a (111856328): transcription activator BRG1 isoform X1 [K11647; EC 5.6.2.-]
  smarcb1b (111842024): SWI/SNF-related matrix-associated actin-dependent regulator of chromatin subfamily B member 1-A isoform X1 [K11648]
  111858709: SWI/SNF-related matrix-associated actin-dependent regulator of chromatin subfamily B member 1-A isoform X1 [K11648]
  111846959: SWI/SNF complex subunit SMARCC1-like isoform X1 [K11649]
  smarcc1 (111851148): SWI/SNF complex subunit SMARCC1 isoform X1 [K11649]
  smarcc2 (111853967): SWI/SNF complex subunit SMARCC2 [K11649]
  smarcd2 (111834430): SWI/SNF-related matrix-associated actin-dependent regulator of chromatin subfamily D member 2 isoform X1 [K11650]
  smarcd1 (111835267): SWI/SNF-related matrix-associated actin-dependent regulator of chromatin subfamily D member 1 [K11650]
  smarcd3 (111837188): SWI/SNF-related matrix-associated actin-dependent regulator of chromatin subfamily D member 3 isoform X1 [K11650]
  111841559: SWI/SNF-related matrix-associated actin-dependent regulator of chromatin subfamily D member 3 isoform X1 [K11650]
  111844679: SWI/SNF-related matrix-associated actin-dependent regulator of chromatin subfamily D member 1 [K11650]
  smarce1 (111850789): SWI/SNF-related matrix-associated actin-dependent regulator of chromatin subfamily E member 1 isoform X1 [K11651]
  actl6b (111834981): actin-like protein 6B isoform X1 [K11652]
  111839703: AT-rich interactive domain-containing protein 1A-like isoform X1 [K11653]
  arid1a (111841680): AT-rich interactive domain-containing protein 1A [K11653]
  arid1b (111841867): AT-rich interactive domain-containing protein 1B isoform X1 [K11653]
  111851203: AT-rich interactive domain-containing protein 1B-like [K11653]
  111832917: SWI/SNF-related matrix-associated actin-dependent regulator of chromatin subfamily A member 5 isoform X1 [K11654; EC 5.6.2.-]
  smarca5 (111837261): SWI/SNF-related matrix-associated actin-dependent regulator of chromatin subfamily A member 5-like [K11654; EC 5.6.2.-]
  baz1a (111855007): bromodomain adjacent to zinc finger domain protein 1A [K11655]
  chrac1 (111843914): chromatin accessibility complex protein 1 [K11656]
  rsf1a (111833850): remodeling and spacing factor 1 isoform X1 [K11657]
  rsf1b.1 (111842662): remodeling and spacing factor 1-like isoform X1 [K11657]
  111841492: tyrosine-protein kinase BAZ1B-like isoform X1 [K11658]
  baz1b (111847883): tyrosine-protein kinase BAZ1B [K11658]
  mta3 (111848339): metastasis-associated protein MTA3 isoform X1 [K11660]
  111848822: metastasis-associated protein MTA3-like isoform X1 [K11660]
  mta1 (111852023): metastasis-associated protein MTA1-like [K11660]
  mta2 (111858505): metastasis-associated protein MTA2 isoform X1 [K11660]
  111858990: metastasis-associated protein MTA1-like isoform X1 [K11660]
  111860116: metastasis-associated protein MTA2-like [K11660]
  srcap (111852378): helicase SRCAP [K11661; EC 5.6.2.-]
  actr6 (111846552): actin-related protein 6 isoform X1 [K11662]
  znhit1 (111860817): zinc finger HIT domain-containing protein 1 [K11663]
  vps72b (111860680): vacuolar protein sorting-associated protein 72 homolog [K11664]
  ino80 (111844440): DNA helicase INO80 isoform X1 [K11665; EC 5.6.2.-]
  ino80b (111850988): INO80 complex subunit B isoform X1 [K11666]
  ino80c (111851119): INO80 complex subunit C [K11667]
  ino80db (111852212): INO80 complex subunit D isoform X1 [K11668]
  111859678: INO80 complex subunit D-like isoform X1 [K11668]
  tfpt (111853366): TCF3 fusion partner isoform X1 [K11670]
  nfrkb (111837949): nuclear factor related to kappa-B-binding protein isoform X1 [K11671]
  actr5 (111844690): actin-related protein 5 [K11672]
  actr8 (111833377): actin-related protein 8 isoform X1 [K11673]
  mcrs1 (111853884): microspherule protein 1 isoform X1 [K11674]
  brd7 (111848208): bromodomain-containing protein 7 isoform X1 [K11723]
  smarca1 (111855288): LOW QUALITY PROTEIN: probable global transcription activator SNF2L1 [K11727; EC 5.6.2.-]
  bptf (111847916): nucleosome-remodeling factor subunit BPTF isoform X1 [K11728]
  111833095: protein polybromo-1-like isoform X1 [K11757]
  pbrm1 (111840542): protein polybromo-1-like isoform X1 [K11757]
  arid2 (111843094): AT-rich interactive domain-containing protein 2 isoform X1 [K11765]
  111839538: zinc finger protein ubi-d4-like isoform X1 [K13196]
  111859857: zinc finger protein ubi-d4-like isoform X1 [K13196]
  baz2a (111837525): bromodomain adjacent to zinc finger domain protein 2A isoform X1 [K15224]
  ss18l1 (111832840): calcium-responsive transactivator isoform X1 [K15623]
  111845945: protein SSXT-like isoform X1 [K15623]
  ss18 (111851652): protein SSXT isoform X1 [K15623]
  brd9 (111850413): bromodomain-containing protein 9 isoform X1 [K22184]
  phf10 (111849043): PHD finger protein 10 isoform X1 [K22197]
  dpf3 (111838834): zinc finger protein DPF3-like isoform X1 [K22198]
  dpf1 (111854924): zinc finger protein neuro-d4 isoform X1 [K22198]
  gatad2b (111832787): transcriptional repressor p66-beta-like [K23194]
  gatad2ab (111836685): transcriptional repressor p66-alpha-like isoform X1 [K23194]
  111838336: transcriptional repressor p66-beta-like [K23194]
  111860484: transcriptional repressor p66-alpha-like [K23194]
  phf6 (111836350): PHD finger protein 6 isoform X1 [K23310]
  phf11 (111837650): PHD finger protein 6-like isoform X1 [K23310]
  bacc1 (111852913): chromatin complexes subunit BAP18 isoform X1 [K23406]
  bcl7ba (111847902): B-cell CLL/lymphoma 7 protein family member B isoform X1 [K25605]
  bcl7a (111850589): B-cell CLL/lymphoma 7 protein family member A [K25605]
  111837995: BRD4-interacting chromatin-remodeling complex-associated protein-like isoform X1 [K25612]
  bicra (111841452): BRD4-interacting chromatin-remodeling complex-associated protein [K25612]
  bicral (111848446): BRD4-interacting chromatin-remodeling complex-associated protein-like isoform X1 [K25613]
  111848827: BRD4-interacting chromatin-remodeling complex-associated protein-like [K25613]
  111857092: cat eye syndrome critical region protein 2-like isoform X1 [K25830]
  baz2bb (111840243): bromodomain adjacent to zinc finger domain protein 2B isoform X1 [K26167]
  cdk2ap1 (111860046): cyclin-dependent kinase 2-associated protein 1 [K26454]
  111845332: cyclin-dependent kinase 2-associated protein 2-like [K26455]
  cdk2ap2 (111853620): cyclin-dependent kinase 2-associated protein 2 isoform X1 [K26455]
